ENSCJAG00000010944
Organism: Callithrix jacchus

Receptors in cell-cell communication lists:
- ITGAV: listed by ConnectomeDB2025; inferred from the human pair; PMID 29483510
- ITGB3: listed by ConnectomeDB2025; inferred from the human pair; PMID 29483510
- NOTCH1: listed by ConnectomeDB2025; inferred from the human pair; PMID 19503073
- NOTCH2: listed by ConnectomeDB2025; inferred from the human pair; PMID 19503073
- NOTCH3: listed by ConnectomeDB2025; inferred from the human pair; PMID 19503073